Glycine, serine and threonine metabolism - Methylococcus sp. EFPC2
KEGG pathway meef00260
Organism: Methylococcus sp. EFPC2 (Prokaryotes > Bacteria > other Gammaproteobacteria > Methylococcus)
The steps and any description are KEGG's general ones. This genome's genes are matched to them by orthology.
Only part of this genome's gene assignments is listed here.
Class: Metabolism > Amino acid metabolism

Serine is derived from 3-phospho-D-glycerate, an intermediate of glycolysis, and glycine is derived from serine. Threonine is an essential amino acid, which animals cannot synthesize. In bacteria and plants, threonine is derived from aspartate.

## Glycine cleavage system (module M00621, complete in this genome)
(1) Glycine + Lipoylprotein <=> [Protein]-S8-aminomethyldihydrolipoyllysine + CO2 (R03425, EC 1.4.4.2). Catalysed by glycine cleavage system P protein (glycine dehydrogenase): gcvP (JWZ97_03540).
(2) [Protein]-S8-aminomethyldihydrolipoyllysine + Tetrahydrofolate <=> Dihydrolipoylprotein + 5,10-Methylenetetrahydrofolate + Ammonia (R04125, EC 2.1.2.10). Catalysed by glycine cleavage system T protein (aminomethyltransferase): gcvT (JWZ97_03545).
(3) Dihydrolipoylprotein => Lipoylprotein. Dihydrolipoylprotein + NAD+ <=> Lipoylprotein + NADH + H+ (R03815, EC 1.8.1.4). Catalysed by dihydrolipoyl dehydrogenase: lpdA (JWZ97_16985).
(4) From the substrate of step 2: Glycine + Tetrahydrofolate => Ammonia + 5,10-Methylenetetrahydrofolate. Glycine + Tetrahydrofolate + NAD+ <=> 5,10-Methylenetetrahydrofolate + Ammonia + CO2 + NADH + H+ (R01221, EC 1.4.1.27). Catalysed by glycine cleavage system P protein (glycine dehydrogenase): gcvP; dihydrolipoyl dehydrogenase: lpdA; glycine cleavage system T protein (aminomethyltransferase): gcvT; glycine cleavage system H protein: gcvH (JWZ97_13400).

## Serine biosynthesis, glycerate-3P => serine (module M00020, partly present)
(1) 3-Phospho-D-glycerate <=> 3-Phosphonooxypyruvate. Reaction R01513.
(2) 3-Phosphonooxypyruvate <=> O-Phospho-L-serine. O-Phospho-L-serine + 2-Oxoglutarate <=> 3-Phosphonooxypyruvate + L-Glutamate (R04173, EC 2.6.1.52). Catalysed by phosphoserine aminotransferase: serC (JWZ97_09820).
(3) O-Phospho-L-serine => L-Serine. O-Phospho-L-serine + H2O <=> L-Serine + Orthophosphate (R00582, EC 3.1.3.3). Catalysed by phosphoserine phosphatase: serB (JWZ97_06570); phosphoserine phosphatase: JWZ97_02190.

## Further reactions
* L-Aspartate 4-semialdehyde <=> L-Homoserine. L-Homoserine + NAD+ <=> L-Aspartate 4-semialdehyde + NADH + H+ (R01773, EC 1.1.1.3). Catalysed by homoserine dehydrogenase: JWZ97_10505.
* L-Aspartate 4-semialdehyde <=> L-Homoserine. L-Homoserine + NADP+ <=> L-Aspartate 4-semialdehyde + NADPH + H+ (R01775, EC 1.1.1.3). Catalysed by homoserine dehydrogenase: JWZ97_10505.
* Glycine <=> L-Serine. 5,10-Methylenetetrahydrofolate + Glycine + H2O <=> Tetrahydrofolate + L-Serine (R00945, EC 2.1.2.1). Catalysed by glycine hydroxymethyltransferase: JWZ97_02270.
* L-Serine => Pyruvate. L-Serine <=> Pyruvate + Ammonia (R00220, EC 4.3.1.19). Catalysed by threonine dehydratase: ilvA (JWZ97_15715).
* Glycine <=> Glyoxylate. Glycine + 2-Oxoglutarate <=> Glyoxylate + L-Glutamate (R00372, EC 2.6.1.44). Catalysed by alanine-glyoxylate transaminase / serine-glyoxylate transaminase / serine-pyruvate transaminase: JWZ97_01305.
* L-Threonine => 2-Oxobutanoate. L-Threonine <=> 2-Oxobutanoate + Ammonia (R00996, EC 4.3.1.19). Catalysed by threonine dehydratase: ilvA.
* L-Serine <=> Hydroxypyruvate. L-Serine + Pyruvate <=> Hydroxypyruvate + L-Alanine (R00585, EC 2.6.1.51). Catalysed by alanine-glyoxylate transaminase / serine-glyoxylate transaminase / serine-pyruvate transaminase: JWZ97_01305.
* L-Serine <=> Glycine. L-Serine + Glyoxylate <=> Hydroxypyruvate + Glycine (R00588, EC 2.6.1.45). Catalysed by alanine-glyoxylate transaminase / serine-glyoxylate transaminase / serine-pyruvate transaminase: JWZ97_01305.
* L-Serine => Phosphatidylserine. CDP-diacylglycerol + L-Serine <=> CMP + Phosphatidylserine (R01800, EC 2.7.8.8). Catalysed by CDP-diacylglycerol---serine O-phosphatidyltransferase: pssA (JWZ97_15945).

## Modules complete in this genome
* Glycine cleavage system (M00621)
